Glycine cleavage in Desemzia incerta EGm139

Genome GCF_030126965.1 (Bacilli); 5 of 5 orthologous groups present.

- GcvP1, Glycine cleavage system protein P (pyridoxal-binding), N-terminal domain (COG0403; EC 1.4.4.2): QNK01_RS06955 (WP_284030228.1, 449 aa)
- GcvP2, Glycine cleavage system protein P (pyridoxal-binding), C-terminal domain (COG1003; EC 1.4.4.2): QNK01_RS06960 (WP_284028848.1, 484 aa)
- GcvT, Glycine cleavage system protein T (aminomethyltransferase) (COG0404; EC 2.1.2.10): QNK01_RS06945 (WP_188205142.1, 370 aa)
- GcvH, Glycine cleavage system protein H (lipoate-binding) (COG0509): QNK01_RS06420 (WP_284028789.1, 118 aa), QNK01_RS06950 (WP_092479855.1, 134 aa)
- Lpd, Dihydrolipoyl dehydrogenase (COG1249; EC 1.8.1.4): QNK01_RS00600 (WP_284029530.1, 450 aa), QNK01_RS03920 (WP_284029935.1, 446 aa), QNK01_RS06110 (WP_284028746.1, 464 aa), QNK01_RS08420 (WP_284029030.1, 468 aa)
